Pathway: Non-homologous end-joining - Myotis daubentonii (Daubenton's bat)
KEGG pathway mdt03450
Organism: Myotis daubentonii (Daubenton's bat) (Eukaryotes > Animals > Mammals > Chiroptera)
Derived from the reference map by orthology, which does not show that the pathway is active here.
Class: Genetic Information Processing > Replication and repair

## Genes
  DNTT (132214179): DNA nucleotidylexotransferase [K00977; EC 2.7.7.31]
  POLL (132214256): DNA polymerase lambda [K03512; EC 2.7.7.7, 4.2.99.-]
  POLM (132211246): DNA polymerase mu [K03513; EC 2.7.7.7]
  FEN1 (132241558): flap endonuclease-1 [K04799; EC 3.1.-.-]
  PRKDC (132219932): DNA-dependent protein kinase catalytic subunit [K06642; EC 2.7.11.1]
  LIG4 (132228532): DNA ligase 4 [K10777; EC 6.5.1.1]
  MRE11 (132240655): double-strand break repair protein MRE11 [K10865]
  RAD50 (132235627): DNA repair protein RAD50 [K10866; EC 3.6.-.-]
  XRCC6 (132225815): ATP-dependent DNA helicase 2 subunit 1 [K10884]
  XRCC5 (132238208): ATP-dependent DNA helicase 2 subunit 2 [K10885]
  XRCC4 (132233454): DNA-repair protein XRCC4 [K10886]
  DCLRE1C (132213438): DNA cross-link repair 1C protein [K10887; EC 3.1.-.-]
  NHEJ1 (132238249): non-homologous end-joining factor 1 [K10980]
